Folate Metabolism in Thermosipho melanesiensis BI429
Subsystem of EMBL GEMs Thermosipho melanesiensis BI429, a genome-scale metabolic model of Thermosipho melanesiensis BI429. It holds 11 reactions and 9 genes.
The model file names no subsystems; reactions are grouped by the subsystem or pathway that their identifiers have in BiGG, VMH, KEGG or MetaCyc, so a group may be only a fragment of its pathway.

- 2-Amino-4-hydroxy-6-(erythro-1,2,3-trihydroxypropyl)dihydropteridine triphosphate + 3 H2O -> Dihydroneopterin + 2 H+ + 3 Phosphate in the cytosol. Alkaline phosphatase  Dihydroneopterin (EC 3.1.3.1), encoded by WP_012057351.1.
- 2 H+ + 5forthf c -> 5,10-Methenyltetrahydrofolate + Ammonium in the cytosol. Formimidoyltransferase cyclodeaminase reversible (EC 4.3.1.4), encoded by WP_012057621.1.
- H2O + 5,10-Methenyltetrahydrofolate <-> 10-Formyltetrahydrofolate + H+ in the cytosol. Methenyltetrahydrofolate cyclohydrolase (EC 3.5.4.9), encoded by WP_012058097.1.
- 5,10-Methylenetetrahydrofolate + NADP+ <-> 5,10-Methenyltetrahydrofolate + NADPH in the cytosol. Methylenetetrahydrofolate dehydrogenase (NADP) (EC 1.5.1.5), encoded by WP_012058097.1.
- Glycolaldehyde + H2O + NAD+ -> Glycolate + 2 H+ + NADH in the cytosol. Glycolaldehyde dehydrogenase (EC 1.2.1.21), encoded by WP_012058023.1.
- L-Glutamate + 5forthf c <-> H+ + 5,6,7,8-Tetrahydrofolate + N-Formimidoyl-L-glutamate in the cytosol. Formimidoyltransferase cyclodeaminase (EC 4.3.1.4), encoded by WP_012057386.1.
- ATP + Formate + 5,6,7,8-Tetrahydrofolate -> 10-Formyltetrahydrofolate + ADP + Phosphate in the cytosol. Formate-tetrahydrofolate ligase (EC 6.3.4.3), encoded by WP_012056537.1.
- ATP + 2 Amino 4 hydroxy 6 hydroxymethyl 7 8 dihydropteridine -> AMP + H+ + 2 Amino 4 hydroxy 6 hydroxymethyl 7 8 dihydropteridine diphosphate in the cytosol. 2-amino-4-hydroxy-6-hydroxymethyldihydropteridine diphosphokinase, encoded by WP_012058055.1.
- 4-Aminobenzoate + 2 Amino 4 hydroxy 6 hydroxymethyl 7 8 dihydropteridine diphosphate -> Dihydropteroate + Diphosphate in the cytosol. Dihydropteroate synthase (EC 2.5.1.15), encoded by WP_012057090.1.
- 2 H+ + 5,10-Methylenetetrahydrofolate + NADH -> 5-Methyltetrahydrofolate + NAD+ in the cytosol. 5,10-methylenetetrahydrofolate reductase (NADH) (EC 1.5.1.20), encoded by WP_012056956.1.
- 2 H+ + 5,10-Methylenetetrahydrofolate + NADPH -> 5-Methyltetrahydrofolate + NADP+ in the cytosol. 5 10 methylenetetrahydrofolatereductase  NADPH (EC 1.5.1.20), encoded by WP_012056956.1.